L-threonine degradation via oxydo-reductase pathway in Stenotrophomonas maltophilia K279a

Class: Amino-acid degradation. Proteins placed by automatic annotation (unreviewed entries).

Sub-pathway: glycine from L-threonine
Step 2 of 2: glycine C-acetyltransferase (EC 2.3.1.29). Genes: kbl (Smlt0959, B2FQN2)
  glycine + acetyl-CoA = (2S)-2-amino-3-oxobutanoate + CoA [RHEA:20736]
